Integrated stress response (ISR) signaling pathway - Pimephales promelas (fathead minnow)
KEGG pathway pprm04156
Organism: Pimephales promelas (fathead minnow) (Eukaryotes > Animals > Fishes > Cypriniformes)
Genes are placed on KEGG's reference pathway by orthology. The organism may not use every step.
Class: Cellular Processes > Cell growth and death

Genes:
eif2s1b (120492136): eukaryotic translation initiation factor 2 subunit 1b [K03237]
eif2s1a (120493253): eukaryotic translation initiation factor 2 subunit 1a [K03237]
120474853: eukaryotic translation initiation factor 2 subunit 2-like [K03238]
eif2s2 (120493555): eukaryotic translation initiation factor 2 subunit 2 isoform X1 [K03238]
eif2b1 (120472106): translation initiation factor eIF-2B subunit alpha [K03239]
eif2b5 (120468743): translation initiation factor eIF-2B subunit epsilon [K03240]
eif2b3 (120465116): translation initiation factor eIF-2B subunit gamma [K03241]
eif2s3 (120475938): translation initiation factor 2 subunit 3 [K03242]
eif2b4 (120470555): translation initiation factor eIF-2B subunit delta [K03680]
eif2b2 (120460313): translation initiation factor eIF-2B subunit beta [K03754]
hspa9 (120494839): stress-70 protein, mitochondrial [K04043]
hspd1 (120467267): 60 kDa heat shock protein, mitochondrial [K04077; EC 5.6.1.7]
hsp90ab1 (120491962): heat shock protein HSP 90-beta [K04079]
hsp90aa1.2 (120491995): heat shock protein 90, alpha (cytosolic), class A member 1, tandem duplicate 2 [K04079]
120491996: heat shock protein HSP 90-alpha 1 [K04079]
atf4a (120467966): cyclic AMP-dependent transcription factor ATF-4 [K04374]
atf4b (120489995): activating transcription factor 4b [K04374]
ddit3 (120491732): DNA damage-inducible transcript 3 protein [K04452]
hdr (120470427): hematopoietic death receptor isoform X1 [K04722]
ppp1cc (120471633): serine/threonine-protein phosphatase PP1-gamma catalytic subunit A [K06269; EC 3.1.3.16]
ppp1cbl (120480139): serine/threonine-protein phosphatase PP1-beta catalytic subunit-like [K06269; EC 3.1.3.16]
ppp1caa (120489500): protein phosphatase 1, catalytic subunit, alpha isozyme a [K06269; EC 3.1.3.16]
ppp1cab (120492853): protein phosphatase 1, catalytic subunit, alpha isozyme b [K06269; EC 3.1.3.16]
ppp1cb (120494687): serine/threonine-protein phosphatase PP1-beta catalytic subunit [K06269; EC 3.1.3.16]
mtor (120483559): serine/threonine-protein kinase mTOR [K07203; EC 2.7.11.1]
rptor (120467212): regulatory-associated protein of mTOR isoform X1 [K07204]
chac2 (120471508): glutathione-specific gamma-glutamylcyclotransferase [K07232; EC 4.3.2.7]
chac1 (120494035): glutathione-specific gamma-glutamylcyclotransferase [K07232; EC 4.3.2.7]
mlst8 (120487959): target of rapamycin complex subunit lst8 [K08266]
ddit4 (120462343): DNA damage-inducible transcript 4 protein [K08270]
gabarapl2 (120468070): gamma-aminobutyric acid receptor-associated protein-like 2 [K08341]
gabarapa (120469296): GABA(A) receptor-associated protein a [K08341]
gabarapb (120477815): GABA(A) receptor-associated protein b [K08341]
zgc:92606 (120484725): gamma-aminobutyric acid receptor-associated protein-like 1 [K08341]
lonp1 (120486206): lon protease homolog, mitochondrial [K08675; EC 3.4.21.53]
eif2ak3 (120479726): eukaryotic translation initiation factor 2-alpha kinase 3 [K08860; EC 2.7.11.1]
atf3 (120494007): cyclic AMP-dependent transcription factor ATF-3 [K09032]
atf5b (120478843): uncharacterized protein atf5b [K09044]
hspa5 (120471645): endoplasmic reticulum chaperone BiP [K09490; EC 5.6.1.10]
pmaip1 (120481732): phorbol-12-myristate-13-acetate-induced protein 1 [K10131]
telo2 (120479832): telomere length regulation protein TEL2 homolog [K11137]
APY78_gt06 (26048336): tRNA Met [K14230]
akt1s1 (120489305): histone H3.v1 [K16184]
eif2ak1 (120490731): eukaryotic translation initiation factor 2-alpha kinase 1 [K16194; EC 2.7.11.1]
eif2ak4 (120477682): eukaryotic translation initiation factor 2-alpha kinase 4 [K16196; EC 2.7.11.1]
ppp1r15b (120487598): protein phosphatase 1 regulatory subunit 15B [K17558]
ppp1r15b (120495281): protein phosphatase 1 regulatory subunit 15B [K17558]
trib3 (120495293): tribbles homolog 3 [K19518]
grb10b (120477501): growth factor receptor-bound protein 10-like isoform X1 [K20064]
grb10a (120483549): growth factor receptor-bound protein 10a [K20064]
si:dkeyp-97e7.9 (120480704): DEP domain-containing mTOR-interacting protein isoform X1 [K20402]
deptor (120484798): DEP domain-containing mTOR-interacting protein isoform X1 [K20402]
tti1 (120481011): TELO2-interacting protein 1 homolog isoform X1 [K20403]
fgf21 (120489463): fibroblast growth factor 21 [K22429]
chchd2 (120464698): coiled-coil-helix-coiled-coil-helix domain-containing protein 2 [K22758]
chchd10 (120490717): coiled-coil-helix-coiled-coil-helix domain-containing protein 10 [K22759]
oma1 (120493945): metalloendopeptidase OMA1, mitochondrial [K23010; EC 3.4.24.-]
